A KEGG organism pathway
Organism: Otolemur garnettii (small-eared galago) (Eukaryotes > Animals > Mammals > Primates)
Projected from a reference pathway through KEGG orthologs, so not all of it need apply to this organism.

Reaction sequence 1
(1) Uracil <=> 5,6-Dihydrouracil. 5,6-Dihydrouracil + NADP+ <=> Uracil + NADPH + H+ (R00978, EC 1.3.1.2). Catalysed by dihydropyrimidine dehydrogenase (NADP+): DPYD (100940469).
(2) 5,6-Dihydrouracil <=> 3-Ureidopropionate. 5,6-Dihydrouracil + H2O <=> 3-Ureidopropionate (R02269, EC 3.5.2.2). Catalysed by dihydropyrimidinase: DPYS (100951498).
(3) 3-Ureidopropionate <=> beta-Alanine. 3-Ureidopropionate + H2O <=> beta-Alanine + CO2 + Ammonia (R00905, EC 3.5.1.6). Catalysed by beta-ureidopropionase: UPB1 (100957306).
(4) New starting compound: Thymine => (R)-5,6-Dihydrothymine. (R)-5,6-Dihydrothymine + NADP+ <=> Thymine + NADPH + H+ (R01415, EC 1.3.1.2). Catalysed by dihydropyrimidine dehydrogenase (NADP+): DPYD.
(5) (R)-5,6-Dihydrothymine => (R)-3-Ureidoisobutyrate. (R)-5,6-Dihydrothymine + H2O <=> (R)-3-Ureidoisobutyrate (R03055, EC 3.5.2.2). Catalysed by dihydropyrimidinase: DPYS.
(6) (R)-3-Ureidoisobutyrate => (R)-3-Amino-2-methylpropanoate. (R)-3-Ureidoisobutyrate + H2O <=> (R)-3-Amino-2-methylpropanoate + CO2 + Ammonia (R04666, EC 3.5.1.6). Catalysed by beta-ureidopropionase: UPB1.

Reaction sequence 2 (genes listed for only part of it)
(1) Propanoyl-CoA <=> Propenoyl-CoA. Electron-transferring flavoprotein + Propanoyl-CoA <=> Reduced electron-transferring flavoprotein + Propenoyl-CoA (R04432, EC 1.3.8.1). Catalysed by butyryl-CoA dehydrogenase: ACADS (100963935). Alternatively: Propanoyl-CoA + Oxygen <=> Propenoyl-CoA + Hydrogen peroxide (R12356, EC 1.3.3.6). Catalysed by acyl-CoA oxidase: ACOX1 (100943743), ACOX3 (100951813).
(2) Propenoyl-CoA <=> 3-Hydroxypropionyl-CoA. 3-Hydroxypropionyl-CoA <=> Propenoyl-CoA + H2O (R03045, EC 4.2.1.17). Catalysed by enoyl-CoA hydratase: ECHS1 (100966373); enoyl-CoA hydratase / 3-hydroxyacyl-CoA dehydrogenase / 3,2-trans-enoyl-CoA isomerase: EHHADH (100965096); enoyl-CoA hydratase / long-chain 3-hydroxyacyl-CoA dehydrogenase: HADHA (100956476), 100959271.
(3) 3-Hydroxypropionyl-CoA <=> 3-Hydroxypropanoate. 3-Hydroxypropanoate + CoA <=> 3-Hydroxypropionyl-CoA + H2O (R03158, EC 3.1.2.4). Catalysed by 3-hydroxyisobutyryl-CoA hydrolase: 100962737.
(4) 3-Hydroxypropanoate <=> 3-Oxopropanoate. Reaction R01608. No gene is listed for this step.
(5) 3-Oxopropanoate => Acetyl-CoA. 3-Oxopropanoate + CoA + NAD+ <=> Acetyl-CoA + CO2 + NADH + H+ (R00705, EC 1.2.1.18, 1.2.1.27). Catalysed by malonate-semialdehyde dehydrogenase (acetylating) / methylmalonate-semialdehyde dehydrogenase: ALDH6A1 (100947965). Alternatively: 3-Oxopropanoate + CoA + NADP+ <=> Acetyl-CoA + CO2 + NADPH + H+ (R00706, EC 1.2.1.18). Catalysed by malonate-semialdehyde dehydrogenase (acetylating) / methylmalonate-semialdehyde dehydrogenase: ALDH6A1.

Further reactions
* beta-Alanine <=> 3-Oxopropanoate. beta-Alanine + 2-Oxoglutarate <=> 3-Oxopropanoate + L-Glutamate (R00908, EC 2.6.1.19). Catalysed by 4-aminobutyrate aminotransferase / (S)-3-amino-2-methylpropionate transaminase: ABAT (100945542).
* beta-Alanine <=> beta-Alanyl-L-lysine. ATP + L-Lysine + beta-Alanine <=> ADP + Orthophosphate + beta-Alanyl-L-lysine (R00910, EC 6.3.2.11). Catalysed by carnosine synthase: CARNS1 (100941290).
* beta-Alanine => beta-Alanyl-L-arginine. ATP + L-Arginine + beta-Alanine <=> ADP + Orthophosphate + beta-Alanyl-L-arginine (R00912, EC 6.3.2.11). Catalysed by carnosine synthase: CARNS1.
* beta-Alanine => Carnosine. ATP + L-Histidine + beta-Alanine <=> ADP + Orthophosphate + Carnosine (R01164, EC 6.3.2.11). Catalysed by carnosine synthase: CARNS1.
* Carnosine => beta-Alanine + L-Histidine. Carnosine + H2O <=> beta-Alanine + L-Histidine (R01166, EC 3.4.13.18, 3.4.13.20). Catalysed by beta-Ala-His dipeptidase: CNDP1 (100942379); cytosolic nonspecific dipeptidase: CNDP2 (100949445).
* beta-Alanine => beta-Alanyl-N(pi)-methyl-L-histidine. ATP + N(pi)-Methyl-L-histidine + beta-Alanine <=> ADP + Orthophosphate + beta-Alanyl-N(pi)-methyl-L-histidine (R03286, EC 6.3.2.11). Catalysed by carnosine synthase: CARNS1.
* beta-Alanyl-N(pi)-methyl-L-histidine => beta-Alanine. beta-Alanyl-N(pi)-methyl-L-histidine + H2O <=> beta-Alanine + N(pi)-Methyl-L-histidine (R03288, EC 3.4.13.20). Catalysed by beta-Ala-His dipeptidase: CNDP1.
* L-Aspartate => beta-Alanine. L-Aspartate <=> beta-Alanine + CO2 (R00489, EC 4.1.1.11, 4.1.1.15). Catalysed by glutamate decarboxylase: GAD1 (100957491), GAD2 (100965286); sulfinoalanine decarboxylase / aspartate 1-decarboxylase: GADL1 (100948866), CSAD (100952729).
* Malonyl-CoA => Acetyl-CoA. Malonyl-CoA <=> Acetyl-CoA + CO2 (R00233, EC 4.1.1.9). Catalysed by malonyl-CoA decarboxylase: MLYCD (100947044).
* Spermine => Spermidine + 3-Aminopropanal. Spermine + Oxygen + H2O <=> Spermidine + 3-Aminopropanal + Hydrogen peroxide (R09076, EC 1.5.3.16). Catalysed by spermine oxidase: SMOX (100960891).
* 3-Aminopropanal => beta-Alanine. 3-Aminopropanal + NAD+ + H2O <=> beta-Alanine + NADH + H+ (R00904, EC 1.2.1.3, 1.2.1.5). Catalysed by aldehyde dehydrogenase (NAD+): ALDH1B1 (100948065), ALDH2 (100951693), ALDH3A2 (100964249); aldehyde dehydrogenase (NAD(P)+): ALDH3A1 (100944092), ALDH3B1 (100963237), 100964086; aldehyde dehydrogenase family 9 member A1: ALDH9A1 (100940587); aldehyde dehydrogenase family 7 member A1: ALDH7A1 (100961474).
* 4-Aminobutyraldehyde => 4-Aminobutanoate. 4-Aminobutyraldehyde + NAD+ + H2O <=> 4-Aminobutanoate + NADH + H+ (R02549, EC 1.2.1.3). Catalysed by aldehyde dehydrogenase (NAD+): ALDH1B1, ALDH2, ALDH3A2; aldehyde dehydrogenase family 9 member A1: ALDH9A1; aldehyde dehydrogenase family 7 member A1: ALDH7A1.
* 1,3-Diaminopropane => 3-Aminopropanal. 1,3-Diaminopropane + Oxygen + H2O <=> 3-Aminopropanal + Ammonia + Hydrogen peroxide (R03139, EC 1.4.3.21). Catalysed by primary-amine oxidase: 100950894, AOC2 (100951534), 111721718.

Name of this pathway: beta-Alanine metabolism - Otolemur garnettii (small-eared galago)
KEGG pathway oga00410
Class: Metabolism > Metabolism of other amino acids

Modules complete in this genome
* Pyrimidine degradation, uracil => beta-alanine, thymine => 3-aminoisobutanoate (M00046)
